Organism: Comamonas kerstersii. Proteins placed by automatic annotation (unreviewed entries).

Sub-pathway: (S)-malate from isocitrate
Step 2 of 2: malate synthase (EC 2.3.3.9). Genes: glcB (AS359_02590, A0A0W7YZ31)
  glyoxylate + acetyl-CoA + H2O = (S)-malate + CoA + H(+) [RHEA:18181]

Pathway: glyoxylate cycle (carbohydrate metabolism) in Comamonas kerstersii.
